Pathway: Retrograde endocannabinoid signaling - Felis catus (domestic cat)
KEGG pathway fca04723
Organism: Felis catus (domestic cat) (Eukaryotes > Animals > Mammals > Carnivora)
The steps and any description are KEGG's general ones. This genome's genes are matched to them by orthology.
Class: Organismal Systems > Nervous system

Endogenous cannabinoids (endocannabinoids) serve as retrograde messengers at synapses in various regions of the brain. The family of endocannabinoids includes at least five derivatives of arachidonic acid; the two best characterized are arachydonoyl ethanolamide (anandamide, AEA) and 2-arachydonoil glycerol (2AG). They are released from postsynaptic neurons upon postsynaptic depolarization and/or receptor activation. The released endocannabinoids then activate the CB1 receptors (CB1R) at presynaptic terminals and suppress the release of inhibitory transmitter GABA (depolarization-induced suppression of inhibition, DSI) or excitatory transmitter glutamate (depolarization-induced suppression of excitation, DSE) by inhibiting Ca2+ channels. Besides the well-known expression of the CB1R in the plasma membrane, this receptor is also present in mitochondrial membranes, where it reduces the mitochondrial respiration and contributes to DSI. Whereas DSI and DSE result in short-term synaptic plasticity, endocannabinoids also mediate long-term synaptic changes (eCB-LTD). Persistent activation of CB1 receptors over a period of minutes triggers eCB-LTD by a RIM1alpha-dependent mechanism.

Interactions and regulation (reference wiring, genes placed by orthology)
- L-Glutamate activates GRIA1 group (GRIA1, GRIA2, GRIA3, GRIA4) and GRM1/GRM5.
- GRM1/GRM5 activates GNAQ.
- GNAQ activates PLCB2 group (PLCB2, PLCB3, PLCB1, PLCB4).
- PLCB2 group activates Diacylglycerol.
- Diacylglycerol activates PRKCA/PRKCB/PRKCG.
- D-myo-Inositol 1,4,5-trisphosphate activates ITPR1/ITPR2/ITPR3.
- Calcium cation activates PRKCA/PRKCB/PRKCG.
- 2-Arachidonoylglycerol activates CNR1.
- CNR1 activates GNAI1 group (GNAI1, GNAI3, GNAI2, GNAO1, GNB1, GNB2, GNB3, GNB4, GNB5, GNG2, GNG3, GNG4, GNG5, GNG7, GNG8, GNG10, GNG11, GNG14, GNG12, GNG13, GNGT1, GNGT2).
- GNAI1 group activates KCNJ3 group (KCNJ3, KCNJ6, KCNJ9, KCNJ5) and MAPK1 group (MAPK1, MAPK3, MAPK8, MAPK10, MAPK9, MAPK14, MAPK13, MAPK12, MAPK11).
- GNAI1 group inhibits CACNA1A/CACNA1B and ADCY1 group (ADCY1, ADCY2, ADCY3, ADCY4, ADCY5, ADCY6, ADCY7, ADCY8, ADCY9).
- Anandamide activates CNR1.
- ADCY1 group activates 3',5'-Cyclic AMP.
- 3',5'-Cyclic AMP activates PRKACA/PRKACB.
- 2-Arachidonoylglycerol is linked to CNR1 (relation type not given).
- CNR1 is linked to GNAI1 group (relation type not given).
- GNAI1 group is linked to ADCY1 group (relation type not given).
- ADCY1 group is linked to 3',5'-Cyclic AMP (relation type not given).
- 3',5'-Cyclic AMP is linked to PRKACA/PRKACB (relation type not given).
- PRKACA/PRKACB inhibits ND1 group (ND1, ND2, ND3, ND4, ND4L, ND5, ND6, NDUFV1, NDUFV2, NDUFV3, NDUFA1, NDUFA2, NDUFA3, COXFA4, COXFA4L2, NDUFA5, NDUFA6, NDUFA7, NDUFA8, NDUFA9, NDUFA10, NDUFAB1, NDUFA11, NDUFA12, NDUFA13, NDUFB1, NDUFB2, NDUFB3, NDUFB4, NDUFB5, NDUFB6, NDUFB7, NDUFB8, NDUFB9, NDUFB10, NDUFB11, NDUFS1, NDUFS2, NDUFS3, NDUFS4, NDUFS5, NDUFS6, NDUFS7, NDUFS8, NDUFC1, NDUFC2).
- Anandamide is linked to CNR1 (relation type not given).

Genes
- SLC17A8 (101096579): vesicular glutamate transporter 3 isoform X1 [K12302]
- SLC17A6 (101098576): vesicular glutamate transporter 2 [K12302]
- SLC17A7 (100216332): vesicular glutamate transporter 1 [K12302]
- GRIA1 (101097621): glutamate receptor 1 isoform X2 [K05197]
- GRIA2 (101088234): glutamate receptor 2 isoform X1 [K05198]
- GRIA3 (101089925): glutamate receptor 3 isoform X1 [K05199]
- GRIA4 (101087003): LOW QUALITY PROTEIN: glutamate receptor 4 [K05200]
- CACNA1C (101082923): LOW QUALITY PROTEIN: voltage-dependent L-type calcium channel subunit alpha-1C [K04850]
- CACNA1D (101088394): voltage-dependent L-type calcium channel subunit alpha-1D isoform X12 [K04851]
- CACNA1F (101080870): voltage-dependent L-type calcium channel subunit alpha-1F isoform X1 [K04853]
- CACNA1S (654399): voltage-dependent L-type calcium channel subunit alpha-1S [K04857]
- GRM1 (101094104): metabotropic glutamate receptor 1 isoform X2 [K04603]
- GRM5 (101091895): metabotropic glutamate receptor 5 isoform X1 [K04604]
- GNAQ (101094708): guanine nucleotide-binding protein G(q) subunit alpha isoform X2 [K04634]
- PLCB2 (101090942): 1-phosphatidylinositol 4,5-bisphosphate phosphodiesterase beta-2 isoform X1 [K05858; EC 3.1.4.11]
- PLCB3 (101092961): 1-phosphatidylinositol 4,5-bisphosphate phosphodiesterase beta-3 isoform X1 [K05858; EC 3.1.4.11]
- PLCB1 (101092262): 1-phosphatidylinositol 4,5-bisphosphate phosphodiesterase beta-1 isoform X1 [K05858; EC 3.1.4.11]
- PLCB4 (101090005): 1-phosphatidylinositol 4,5-bisphosphate phosphodiesterase beta-4 isoform X1 [K05858; EC 3.1.4.11]
- ITPR1 (101100546): inositol 1,4,5-trisphosphate receptor type 1 isoform X3 [K04958]
- ITPR2 (101101230): inositol 1,4,5-trisphosphate receptor type 2 isoform X1 [K04959]
- ITPR3 (101087993): LOW QUALITY PROTEIN: inositol 1,4,5-trisphosphate receptor type 3 [K04960]
- NAPEPLD (101090597): N-acyl-phosphatidylethanolamine-hydrolyzing phospholipase D isoform X2 [K13985; EC 3.1.4.54]
- PRKCA (101086433): protein kinase C alpha type isoform X1 [K02677; EC 2.7.11.13]
- PRKCB (101088970): protein kinase C beta type isoform X3 [K19662; EC 2.7.11.13]
- PRKCG (101082196): protein kinase C gamma type [K19663; EC 2.7.11.13]
- DAGLA (101082946): diacylglycerol lipase-alpha isoform X1 [K13806; EC 3.1.1.116]
- DAGLB (101101020): diacylglycerol lipase-beta isoform X1 [K13806; EC 3.1.1.116]
- PTGS2 (100126581): prostaglandin G/H synthase 2 precursor [K11987; EC 1.14.99.1]
- ABHD6 (101099621): monoacylglycerol lipase ABHD6 [K13700; EC 3.1.1.23]
- FAAH (101095511): fatty-acid amide hydrolase 1 [K15528; EC 3.5.1.99]
- 101081996: vitamin D3 hydroxylase-associated protein-like [K15528; EC 3.5.1.99]
- CNR1 (493926): cannabinoid receptor 1 [K04277]
- GNAI1 (101092837): guanine nucleotide-binding protein G(i) subunit alpha-1 isoform X1 [K04630]
- GNAI3 (101100320): guanine nucleotide-binding protein G(k) subunit alpha [K04630]
- GNAI2 (101089679): guanine nucleotide-binding protein G(i) subunit alpha-2 [K04630]
- GNAO1 (101101353): guanine nucleotide-binding protein G(o) subunit alpha isoform X2 [K04534]
- GNB1 (101086580): guanine nucleotide-binding protein G(I)/G(S)/G(T) subunit beta-1 [K04536]
- GNB2 (101093317): guanine nucleotide-binding protein G(I)/G(S)/G(T) subunit beta-2 [K04537]
- GNB3 (101084799): LOW QUALITY PROTEIN: guanine nucleotide-binding protein G(I)/G(S)/G(T) subunit beta-3 [K07825]
- GNB4 (101091855): guanine nucleotide-binding protein subunit beta-4 [K04538]
- GNB5 (101081809): guanine nucleotide-binding protein subunit beta-5 isoform X1 [K04539]
- GNG2 (101097491): guanine nucleotide-binding protein G(I)/G(S)/G(O) subunit gamma-2 [K07826]
- GNG3 (101091560): guanine nucleotide-binding protein G(I)/G(S)/G(O) subunit gamma-3 [K04540]
- GNG4 (101081928): guanine nucleotide-binding protein G(I)/G(S)/G(O) subunit gamma-4 isoform X1 [K04541]
- GNG5 (111561761): guanine nucleotide-binding protein G(I)/G(S)/G(O) subunit gamma-5 [K04542]
- GNG7 (101088219): guanine nucleotide-binding protein G(I)/G(S)/G(O) subunit gamma-7 [K04543]
- GNG8 (101090817): guanine nucleotide-binding protein G(I)/G(S)/G(O) subunit gamma-8 isoform X2 [K04544]
- GNG10 (111557526): guanine nucleotide-binding protein G(I)/G(S)/G(O) subunit gamma-10 [K04545]
- GNG11 (101088915): guanine nucleotide-binding protein G(I)/G(S)/G(O) subunit gamma-11 [K04546]
- GNG14 (101084346): putative guanine nucleotide-binding protein G(I)/G(S)/G(O) subunit gamma-14 [K04347]
- GNG12 (101089378): guanine nucleotide-binding protein G(I)/G(S)/G(O) subunit gamma-12 [K04347]
- GNG13 (101086526): guanine nucleotide-binding protein G(I)/G(S)/G(O) subunit gamma-13 [K04547]
- GNGT1 (101088476): guanine nucleotide-binding protein G(T) subunit gamma-T1 [K04548]
- GNGT2 (101096184): guanine nucleotide-binding protein G(I)/G(S)/G(O) subunit gamma-T2 [K04549]
- KCNJ3 (101088179): G protein-activated inward rectifier potassium channel 1 isoform X1 [K04997]
- KCNJ6 (101080818): G protein-activated inward rectifier potassium channel 2 [K05000]
- KCNJ9 (101091342): G protein-activated inward rectifier potassium channel 3 [K05002]
- KCNJ5 (101091726): G protein-activated inward rectifier potassium channel 4 [K04999]
- CACNA1A (101094827): LOW QUALITY PROTEIN: voltage-dependent P/Q-type calcium channel subunit alpha-1A [K04344]
- CACNA1B (101087362): voltage-dependent N-type calcium channel subunit alpha-1B isoform X1 [K04849]
- MAPK1 (101087614): mitogen-activated protein kinase 1 [K04371; EC 2.7.11.24]
- MAPK3 (101087958): mitogen-activated protein kinase 3 [K04371; EC 2.7.11.24]
- MAPK8 (101091310): mitogen-activated protein kinase 8 isoform X1 [K04440; EC 2.7.11.24]
- MAPK10 (101101463): mitogen-activated protein kinase 10 isoform X1 [K04440; EC 2.7.11.24]
- MAPK9 (101084765): mitogen-activated protein kinase 9 isoform X1 [K04440; EC 2.7.11.24]
- MAPK14 (101101135): mitogen-activated protein kinase 14 isoform X1 [K04441; EC 2.7.11.24]
- MAPK13 (101091536): mitogen-activated protein kinase 13 isoform X1 [K04441; EC 2.7.11.24]
- MAPK12 (111556320): mitogen-activated protein kinase 12 [K04441; EC 2.7.11.24]
- MAPK11 (105260786): mitogen-activated protein kinase 11 isoform X1 [K04441; EC 2.7.11.24]
- ADCY1 (101101375): adenylate cyclase type 1 [K08041; EC 4.6.1.1]
- ADCY2 (101094327): adenylate cyclase type 2 isoform X1 [K08042; EC 4.6.1.1]
- ADCY3 (101088157): adenylate cyclase type 3 isoform X1 [K08043; EC 4.6.1.1]
- ADCY4 (101097735): adenylate cyclase type 4 [K08044; EC 4.6.1.1]
- ADCY5 (101100749): adenylate cyclase type 5 isoform X2 [K08045; EC 4.6.1.1]
- ADCY6 (101091211): adenylate cyclase type 6 isoform X2 [K08046; EC 4.6.1.1]
- ADCY7 (101094148): adenylate cyclase type 7 isoform X1 [K08047; EC 4.6.1.1]
- ADCY8 (101087555): adenylate cyclase type 8 isoform X1 [K08048; EC 4.6.1.1]
- ADCY9 (101095942): adenylate cyclase type 9 [K08049; EC 4.6.1.1]
- PRKACA (101090494): cAMP-dependent protein kinase catalytic subunit alpha isoform X3 [K04345; EC 2.7.11.11]
- PRKACB (101095353): cAMP-dependent protein kinase catalytic subunit beta isoform X1 [K04345; EC 2.7.11.11]
- MGLL (101089928): monoglyceride lipase isoform X1 [K01054; EC 3.1.1.23]
- ND1 (807939): NADH dehydrogenase subunit 1 [K03878; EC 7.1.1.2]
- ND2 (807935): NADH dehydrogenase subunit 2 [K03879; EC 7.1.1.2]
- ND3 (807938): NADH dehydrogenase subunit 3 [K03880; EC 7.1.1.2]
- ND4 (807928): NADH dehydrogenase subunit 4 [K03881; EC 7.1.1.2]
- ND4L (807937): NADH dehydrogenase subunit 4L [K03882; EC 7.1.1.2]
- ND5 (807929): NADH dehydrogenase subunit 5 [K03883; EC 7.1.1.2]
- ND6 (807930): NADH dehydrogenase subunit 6 [K03884; EC 7.1.1.2]
- NDUFV1 (101093395): NADH dehydrogenase [ubiquinone] flavoprotein 1, mitochondrial [K03942; EC 7.1.1.2]
- NDUFV2 (101080579): NADH dehydrogenase [ubiquinone] flavoprotein 2, mitochondrial [K03943; EC 7.1.1.2]
- NDUFV3 (101084817): NADH dehydrogenase [ubiquinone] flavoprotein 3, mitochondrial [K03944]
- NDUFA1 (101085609): NADH dehydrogenase [ubiquinone] 1 alpha subcomplex subunit 1 [K03945]
- NDUFA2 (101096376): NADH dehydrogenase [ubiquinone] 1 alpha subcomplex subunit 2 [K03946]
- NDUFA3 (101081685): NADH dehydrogenase [ubiquinone] 1 alpha subcomplex subunit 3 isoform X2 [K03947]
- COXFA4 (101099952): cytochrome c oxidase subunit NDUFA4 [K03948]
- COXFA4L2 (101091711): NADH dehydrogenase [ubiquinone] 1 alpha subcomplex subunit 4-like 2 [K03948]
- NDUFA5 (101092508): NADH dehydrogenase [ubiquinone] 1 alpha subcomplex subunit 5 isoform X1 [K03949]
- NDUFA6 (101084209): NADH dehydrogenase [ubiquinone] 1 alpha subcomplex subunit 6 [K03950]
- NDUFA7 (101091174): NADH dehydrogenase [ubiquinone] 1 alpha subcomplex subunit 7 [K03951]
- NDUFA8 (101091412): NADH dehydrogenase [ubiquinone] 1 alpha subcomplex subunit 8 [K03952]
- NDUFA9 (101092862): NADH dehydrogenase [ubiquinone] 1 alpha subcomplex subunit 9, mitochondrial [K03953]
- NDUFA10 (101093631): NADH dehydrogenase [ubiquinone] 1 alpha subcomplex subunit 10, mitochondrial isoform X1 [K03954]
- NDUFAB1 (101099010): acyl carrier protein, mitochondrial [K03955]
- NDUFA11 (101093917): NADH dehydrogenase [ubiquinone] 1 alpha subcomplex subunit 11 [K03956]
- NDUFA12 (101081479): NADH dehydrogenase [ubiquinone] 1 alpha subcomplex subunit 12 [K11352]
- NDUFA13 (101100189): NADH dehydrogenase [ubiquinone] 1 alpha subcomplex subunit 13 [K11353]
- NDUFB1 (101086911): NADH dehydrogenase [ubiquinone] 1 beta subcomplex subunit 1 [K03957]
- NDUFB2 (101082389): NADH dehydrogenase [ubiquinone] 1 beta subcomplex subunit 2, mitochondrial [K03958]
- NDUFB3 (101093382): NADH dehydrogenase [ubiquinone] 1 beta subcomplex subunit 3 isoform X2 [K03959]
- NDUFB4 (101089135): NADH dehydrogenase [ubiquinone] 1 beta subcomplex subunit 4 isoform X2 [K03960]
- NDUFB5 (101090177): NADH dehydrogenase [ubiquinone] 1 beta subcomplex subunit 5, mitochondrial [K03961]
- NDUFB6 (101096614): NADH dehydrogenase [ubiquinone] 1 beta subcomplex subunit 6 [K03962]
- NDUFB7 (101091850): NADH dehydrogenase [ubiquinone] 1 beta subcomplex subunit 7 [K03963]
- NDUFB8 (101091655): NADH dehydrogenase [ubiquinone] 1 beta subcomplex subunit 8, mitochondrial isoform X1 [K03964]
- NDUFB9 (101085859): NADH dehydrogenase [ubiquinone] 1 beta subcomplex subunit 9 [K03965]
- NDUFB10 (101083475): NADH dehydrogenase [ubiquinone] 1 beta subcomplex subunit 10 [K03966]
- NDUFB11 (101097623): NADH dehydrogenase [ubiquinone] 1 beta subcomplex subunit 11, mitochondrial [K11351]
- NDUFS1 (101100747): NADH-ubiquinone oxidoreductase 75 kDa subunit, mitochondrial [K03934; EC 7.1.1.2]
- NDUFS2 (101088298): NADH dehydrogenase [ubiquinone] iron-sulfur protein 2, mitochondrial [K03935; EC 7.1.1.2]
- NDUFS3 (101096914): NADH dehydrogenase [ubiquinone] iron-sulfur protein 3, mitochondrial [K03936; EC 7.1.1.2]
- NDUFS4 (101089240): NADH dehydrogenase [ubiquinone] iron-sulfur protein 4, mitochondrial isoform X2 [K03937]
- NDUFS5 (101094940): NADH dehydrogenase [ubiquinone] iron-sulfur protein 5 [K03938]
- NDUFS6 (101101113): NADH dehydrogenase [ubiquinone] iron-sulfur protein 6, mitochondrial [K03939]
- NDUFS7 (101096448): NADH dehydrogenase [ubiquinone] iron-sulfur protein 7, mitochondrial [K03940; EC 7.1.1.2]
- NDUFS8 (101094451): NADH dehydrogenase [ubiquinone] iron-sulfur protein 8, mitochondrial isoform X2 [K03941; EC 7.1.1.2]
- NDUFC1 (101091693): NADH dehydrogenase [ubiquinone] 1 subunit C1, mitochondrial [K03967]
- NDUFC2 (101080736): NADH dehydrogenase [ubiquinone] 1 subunit C2 [K03968]
- SLC32A1 (101096880): vesicular inhibitory amino acid transporter isoform X1 [K15015]
- RIMS1 (101088410): regulating synaptic membrane exocytosis protein 1 isoform X1 [K15291]
- GABRA4 (101098052): gamma-aminobutyric acid receptor subunit alpha-4 [K05175]
- GABRA3 (100294524): gamma-aminobutyric acid receptor subunit alpha-3 [K05175]
- GABRA1 (100286792): gamma-aminobutyric acid receptor subunit alpha-1 isoform X1 [K05175]
- GABRA6 (101093992): gamma-aminobutyric acid receptor subunit alpha-6 isoform X1 [K05175]
- GABRA2 (100286789): gamma-aminobutyric acid receptor subunit alpha-2 isoform X1 [K05175]
- GABRA5 (101090773): gamma-aminobutyric acid receptor subunit alpha-5 isoform X1 [K05175]
- GABRB3 (100286790): gamma-aminobutyric acid receptor subunit beta-3 isoform X2 [K05181]
- GABRB1 (101097640): gamma-aminobutyric acid receptor subunit beta-1 [K05181]
- GABRB2 (101094237): gamma-aminobutyric acid receptor subunit beta-2 isoform X2 [K05181]
- GABRG2 (100286791): gamma-aminobutyric acid receptor subunit gamma-2 isoform X1 [K05186]
- GABRG1 (101099123): gamma-aminobutyric acid receptor subunit gamma-1 [K05186]
- GABRG3 (101094182): gamma-aminobutyric acid receptor subunit gamma-3 isoform X3 [K05186]
- GABRD (101087589): gamma-aminobutyric acid receptor subunit delta isoform X1 [K05184]
- GABRE (101095805): gamma-aminobutyric acid receptor subunit epsilon [K05185]
- GABRQ (101099698): gamma-aminobutyric acid receptor subunit theta [K05192]
- GABRP (101095468): gamma-aminobutyric acid receptor subunit pi isoform X3 [K05189]
- GABRR1 (101093186): gamma-aminobutyric acid receptor subunit rho-1 isoform X1 [K05190]
- GABRR2 (101093609): gamma-aminobutyric acid receptor subunit rho-2 [K05190]
- GABRR3 (101082769): gamma-aminobutyric acid receptor subunit rho-3 [K05190]

Compounds on the reference map, across all species
L-Glutamate; Calcium cation; Glycerol; Phosphatidylcholine; Diacylglycerol; Ethanolamine; Arachidonate; Potassium cation; 4-Aminobutanoate; Phosphatidylethanolamine; Prostaglandin H2; 3',5'-Cyclic AMP; alpha,alpha'-Trehalose 6-phosphate; D-myo-Inositol 1,4,5-trisphosphate; Sodium cation; Anandamide; 2-Arachidonoylglycerol; N-Arachidonoyl-phosphatidylethanolamine; Phospho-anandamide

Related pathways
- Oxidative phosphorylation; Calcium signaling pathway; Synaptic vesicle cycle; Glutamatergic synapse; GABAergic synapse

References
- Hashimotodani Y et al. Ca(2+)-assisted receptor-driven endocannabinoid release: mechanisms that associate presynaptic and postsynaptic activities. Curr Opin Neurobiol 17:360-5 (2007) doi:10.1016/j.conb.2007.03.012
- Ohno-Shosaku T et al. Endocannabinoids and retrograde modulation of synaptic transmission. Neuroscientist 18:119-32 (2012) doi:10.1177/1073858410397377
- Basavarajappa BS. Neuropharmacology of the endocannabinoid signaling system-molecular mechanisms, biological actions and synaptic plasticity. Curr Neuropharmacol 5:81-97 (2007) doi:10.2174/157015907780866910
- Pacher P et al. The endocannabinoid system as an emerging target of pharmacotherapy. Pharmacol Rev 58:389-462 (2006) doi:10.1124/pr.58.3.2
- Di Marzo V et al. The endocannabinoid system and its therapeutic exploitation. Nat Rev Drug Discov 3:771-84 (2004) doi:10.1038/nrd1495
- Hashimotodani Y et al. Endocannabinoids and synaptic function in the CNS. Neuroscientist 13:127-37 (2007) doi:10.1177/1073858406296716
- Kano M et al. Endocannabinoid-mediated control of synaptic transmission. Physiol Rev 89:309-80 (2009) doi:10.1152/physrev.00019.2008
- Regehr WG et al. Activity-dependent regulation of synapses by retrograde messengers. Neuron 63:154-70 (2009) doi:10.1016/j.neuron.2009.06.021
- Benarroch E. Endocannabinoids in basal ganglia circuits: implications for Parkinson disease. Neurology 69:306-9 (2007) doi:10.1212/01.wnl.0000267407.79757.75
- Ohno-Shosaku T et al. Calcium signaling and synaptic modulation: regulation of endocannabinoid-mediated synaptic modulation by calcium. Cell Calcium 38:369-74 (2005) doi:10.1016/j.ceca.2005.06.014
- Harkany T et al. Wiring and firing neuronal networks: endocannabinoids take center stage. Curr Opin Neurobiol 18:338-45 (2008) doi:10.1016/j.conb.2008.08.007
- Hosking RD and Zajicek JP. Therapeutic potential of cannabis in pain medicine. Br J Anaesth 101:59-68 (2008) doi:10.1093/bja/aen119
- Di Marzo V. Endocannabinoid signaling in the brain: biosynthetic mechanisms in the limelight. Nat Neurosci 14:9-15 (2011) doi:10.1038/nn.2720
- McPartland JM. The endocannabinoid system: an osteopathic perspective. J Am Osteopath Assoc 108:586-600 (2008) doi:10.7556/jaoa.2008.108.10.586
- Chevaleyre V et al. Endocannabinoid-mediated long-term plasticity requires cAMP/PKA signaling and RIM1alpha. Neuron 54:801-12 (2007) doi:10.1016/j.neuron.2007.05.020
- Lafourcade CA. Presynaptic mechanisms of endocannabinoid-mediated long-term depression in the hippocampus. J Neurophysiol 102:2009-12 (2009) doi:10.1152/jn.00441.2009
- Ueda N et al. Biosynthesis and degradation of the endocannabinoid 2-arachidonoylglycerol. Biofactors 37:1-7 (2011) doi:10.1002/biof.131
- Guo J and Ikeda SR. Endocannabinoids modulate N-type calcium channels and G-protein-coupled inwardly rectifying potassium channels via CB1 cannabinoid receptors heterologously expressed in mammalian neurons. Mol Pharmacol 65:665-74 (2004) doi:10.1124/mol.65.3.665
- Benard G et al. Mitochondrial CB(1) receptors regulate neuronal energy metabolism. Nat Neurosci 15:558-64 (2012) doi:10.1038/nn.3053
- Busquets-Garcia A et al. Dissecting the cannabinergic control of behavior: The where matters. Bioessays 37:1215-25 (2015) doi:10.1002/bies.201500046
- Harkany T and Horvath TL. (S)Pot on Mitochondria: Cannabinoids Disrupt Cellular Respiration to Limit Neuronal Activity. Cell Metab 25:8-10 (2017) doi:10.1016/j.cmet.2016.12.020
- Alger BE and Tang AH. Do cannabinoids reduce brain power? Nat Neurosci 15:499-501 (2012) doi:10.1038/nn.3072
